Organism: Drosophila simulans. Proteins placed by automatic annotation (unreviewed entries).

Sub-pathway: (R)-lactate from methylglyoxal
Step 1 of 2: lactoylglutathione lyase (EC 4.4.1.5). Genes: Dsim\GD10263 (Dsim_GD10263, B4QE88)
  (R)-S-lactoylglutathione = methylglyoxal + glutathione [RHEA:19069]

Pathway: methylglyoxal degradation (secondary metabolite metabolism) in Drosophila simulans.
